Organism: Solilutibacter silvestris. Proteins placed by automatic annotation (unreviewed entries).

Sub-pathway: UDP from UMP (UMPK route)
Step 1 of 1: UMP kinase (EC 2.7.4.22). Genes: pyrH (Lysil_1182, A0A2K1Q3G6)
  UMP + ATP = UDP + ADP [RHEA:24400]

Sub-pathway: CTP from UDP
Step 2 of 2: CTP synthase (glutamine hydrolyzing) (EC 6.3.4.2). Genes: pyrG (Lysil_1296, A0A2K1Q3Z4)
  UTP + L-glutamine + ATP + H2O = CTP + L-glutamate + ADP + phosphate + 2 H(+) [RHEA:26426]
  UTP + NH4(+) + ATP = CTP + ADP + phosphate + 2 H(+) [RHEA:16597]
  L-glutamine + H2O = L-glutamate + NH4(+) [RHEA:15889]

Pathway: CTP biosynthesis via de novo pathway (pyrimidine metabolism) in Solilutibacter silvestris.
